Carbohydrates and related molecules in Shewanella loihica PV 4
Subsystem of EMBL GEMs Shewanella loihica PV 4, a genome-scale metabolic model of Shewanella loihica PV 4. It holds 3 reactions and 2 genes.
The model file names no subsystems; reactions are grouped by the subsystem or pathway that their identifiers have in BiGG, VMH, KEGG or MetaCyc, so a group may be only a fragment of its pathway.

1. Glyoxalate carboligase, EC 4.1.1.47
   2 Glyoxylate + H+ → CO2 + 2 Hydroxy 3 oxopropanoate  (cytosol)

2. 2 hydroxy 3 oxopropionate reductase  NAD, EC 1.1.1, 1.1.1.60
   (R)-Glycerate + NAD+ ⇌ H+ + NADH + 2 Hydroxy 3 oxopropanoate  (cytosol)
   Genes: WP_011865408.1

3. Maltodextrin glucosidase  dextrin
   2 H2O + Dextrin → 2 D-Glucose  (cytosol)
   Genes: WP_011865687.1